cis-zeatin biosynthesis

Organism: Zea mays CML277
Source: MaizeGDB_E2P2_CML277 E2P2 pathway table (computationally predicted pathway/genome database)

Identifier: PWY-2781
Synonyms: cis-cytokinins biosynthesis; tRNA-dependent cytokinin biosynthesis
Pathway class: Cytokinin Biosynthesis
Linked pathways: cis-zeatin -> cytokinin-O-glucosides biosynthesis; prenyl diphosphate -> mevalonate pathway I
Evidence in the reference record: experimental
References: PMID 14726522, 11999372

Summary (from the reference record of this pathway):
General Information: cytokinins have profound physiological roles in plants, e.g. promotion of cell division, release of lateral buds from apical dominance, and delay of senescence. The biological activity of cytokinins have long been studied. However, the uncertainty persists as to how different classes of cytokinins play different roles in plant development. The main form of cytokinin in plant cytoplasmic prenylated-tRNAs is cis-zeatin. Although cis-zeatins can sometimes be found in plants in the tRNA-free form [PMID 12228609], and even be the predominant form of cytokinins in the species Cicer arietinum [PMID 9701607], the physiological relevance of cis-hydroxylated cytokinins remains unclear. Indeed, in plants, it has been shown that cis-cytokinins have only low activity. The most biologically-relevant cytokinins have a trans-hydroxylated N6 side-chain. With the uncovered existence of a zeatin cis-trans isomerase [PMID 12231873] came the postulate that cis-type cytokinins could contribute to the synthesis of trans-type cytokinins. This possibility is however thought to be improbable [PMID 14726522]. In Arabidopsis thaliana the trans-type cytokinins are synthesized in plastids from DMAPP precursors originating from the plastidic methylerythritol (MEP) pathway (see trans-zeatin biosynthesis), conversely the cis-type cytokinins are synthesized through prenylation of tRNA molecules in the cytosol using DMAPP precursors originating from the cytosolic mevalonate (MVA) pathway. Key Notes on the Enzymes: so far only one enzyme has been characterized for the tRNA-dependent cytokinin biosynthesis in Arabidopsis. The tRNA isopentenyltransferase activity of the enzyme encoded by IPT2 was demonstrated by heterologous expression of the gene in yeast [PMID 11999372]. To date no enzyme able to catalyze the stereo-specific hydroxylation of the isoprene side chain has been found and it is not known whether this hydroxylation step occurs after pentenylation of the tRNA adenine using DMAPP as a substrate or whether an hydroxylated analogue of DMAPP could give cis-zeatin-tRNA directly [PMID 11999372].

Reaction steps:
1. prenyl diphosphate + an adenosine37 in tRNA => N6-(3-methylbut-2-en-1-yl)-adenosine37 in tRNA + diphosphate (EC 2.5.1.75; RXN0-6274)
   enzyme: tRNA dimethylallyltransferase, encoded by Zm00024ab142560, Zm00024ab276850
2. N6-(3-methylbut-2-en-1-yl)-adenosine37 in tRNA + dioxygen + a reduced two electron carrier => cis-hydroxy-prenyl-tRNA + H2O + an oxidized electron carrier (RXN-4544)
   no enzyme is linked to this step in the database
3. cis-hydroxy-prenyl-tRNA => cis-zeatin riboside monophosphate (RXN-4545)
   no enzyme is linked to this step in the database
4. cis-zeatin riboside monophosphate + H2O => cis-zeatin riboside + phosphate (RXN-4542)
   no enzyme is linked to this step in the database
5. cis-zeatin riboside + H2O => D-ribofuranose + cis-zeatin (RXN-4541)
   no enzyme is linked to this step in the database

Genes (2): Zm00024ab142560, Zm00024ab276850
